Isoleucine biosynthesis from threonine

Organism: Cajanus cajan
Source: Plant Reactome R-CCA-1119460; GO: L-isoleucine biosynthetic process (GO:1901705)

Inferred computationally, by protein orthology, from the curated rice pathway; names of forms and residue numbers follow that pathway's proteins.

Part of: Amino acid biosynthesis

Steps in order:

Reaction 1: threonine ammonia-lyase
L-Thr -> 2OBUTA + NH3
Location: cytosol
Catalysed by: C.cajan_06192, threonine deaminase activity (EC 4.3.1.19)
Where:
  L-Thr = L-threonine zwitterion
  2OBUTA = 2-oxobutanoate
Next: step 2

Reaction 2: acetolactate synthase
2OBUTA + PYR -> 2-aceto-2-hydroxy-butyrate + CO2
Location: cytosol
Catalysed by: acetolactate synthase, acetolactate synthase activity (EC 2.2.1.6)
Where:
  PYR = pyruvate
  2-aceto-2-hydroxy-butyrate = (S)-2-acetyl-2-hydroxybutanoic acid
  acetolactate synthase = any of C.cajan_20473, Homologues of Indole-3-pyruvic acid decarboxylase (LOC_OS07G49250.1), C.cajan_10525, Homologues of tartronate-semialdehyde synthase
  Homologues of Indole-3-pyruvic acid decarboxylase (LOC_OS07G49250.1) = any of C.cajan_31091, C.cajan_35125
  Homologues of tartronate-semialdehyde synthase = any of C.cajan_31091, C.cajan_35125
Next: step 3

Reaction 3: ketol-acid reductoisomerase
2-aceto-2-hydroxy-butyrate + NADPH + H+ -> 2,3-dihydroxy-3-methylvalerate + NADP+
Location: cytosol
Catalysed by: Homologues of ketol-acid reductoisomerase (LOC_OS05G49800.1), ketol-acid reductoisomerase activity (EC 1.1.1.86)
Where:
  2,3-dihydroxy-3-methylvalerate = (2R,3R)-2,3-dihydroxy-3-methylpentanoic acid
  Homologues of ketol-acid reductoisomerase (LOC_OS05G49800.1) = any of C.cajan_23877, C.cajan_27351
Next: step 4

Reaction 4: dihydroxy-acid dehydratase
2,3-dihydroxy-3-methylvalerate -> 2-keto-3-methyl-valerate + H2O
Location: cytosol
Catalysed by: C.cajan_05313, dihydroxy-acid dehydratase activity (EC 4.2.1.9)
Where:
  2-keto-3-methyl-valerate = (S)-3-methyl-2-oxovaleric acid
Next: step 5

Reaction 5: branched-chain amino acid aminotransferase
2-keto-3-methyl-valerate + L-Glu -> L-Ile + 2OG
Location: cytosol
Catalysed by: C.cajan_43640, branched-chain-amino-acid:2-oxoglutarate transaminase activity (EC 2.6.1.42)
Where:
  L-Glu = L-glutamate(1-)
  L-Ile = L-isoleucine zwitterion
  2OG = 2-oxoglutarate(2-)

Participating genes (9): C.cajan_05313, C.cajan_06192, C.cajan_10525, C.cajan_20473, C.cajan_23877, C.cajan_27351, C.cajan_31091, C.cajan_35125, C.cajan_43640